Glycerolipid metabolism in Stomoxys calcitrans

Class: Lipid metabolism. Proteins placed by automatic annotation (unreviewed entries).

Member: diacylglycerol O-acyltransferase (EC 2.3.1.20); retinol O-fatty-acyltransferase (EC 2.3.1.76). Genes: 106086210 (A0A1I8P1R1)
  2-(9Z-octadecenoyl)-glycerol + (9Z)-octadecenoyl-CoA = 1,2-di-(9Z-octadecenoyl)-sn-glycerol + CoA [RHEA:37911]
  1-(9Z-octadecenoyl)-glycerol + (9Z)-octadecenoyl-CoA = 1,2-di-(9Z-octadecenoyl)-glycerol + CoA [RHEA:37915]
  1,2-di-(9Z-octadecenoyl)-sn-glycerol + hexadecanoyl-CoA = 1,2-di-(9Z)-octadecenoyl-3-hexadecanoyl-sn-glycerol + CoA [RHEA:38163]
  an acyl-CoA + a 1,2-diacyl-sn-glycerol = a triacyl-sn-glycerol + CoA [RHEA:10868]
  all-trans-retinol + hexadecanoyl-CoA = all-trans-retinyl hexadecanoate + CoA [RHEA:38175]
  hexadecan-1-ol + hexadecanoyl-CoA = hexadecyl hexadecanoate + CoA [RHEA:38167]
  1,3-di-(9Z-octadecenoyl)-glycerol + (9Z)-octadecenoyl-CoA = 1,2,3-tri-(9Z-octadecenoyl)-glycerol + CoA [RHEA:38435]
  hexadecane-1,2-diol + hexadecanoyl-CoA = 2-hydroxyhexadecyl hexadecanoate + CoA [RHEA:38171]
  2,3-di-(9Z)-octadecenoyl-sn-glycerol + (9Z)-octadecenoyl-CoA = 1,2,3-tri-(9Z-octadecenoyl)-glycerol + CoA [RHEA:38439]
  1-O-(9Z-octadecenyl)-glycerol + (9Z)-octadecenoyl-CoA = 1-O-(9Z-octadecyl)-3-(9Z-octadecenoyl)-glycerol + CoA [RHEA:55340]
  13-cis-retinol + hexadecanoyl-CoA = 13-cis-retinyl hexadecanoate + CoA [RHEA:55296]
  1-O-(9Z-octadecyl)-3-(9Z-octadecenoyl)-glycerol + (9Z)-octadecenoyl-CoA = 1-O-(9Z-octadecenyl)-2,3-di-(9Z-octadecenoyl)glycerol + CoA [RHEA:55344]
  2-(9Z-octadecenoyl)-glycerol + hexadecanoyl-CoA = 1-hexadecanoyl-2-(9Z-octadecenoyl)-sn-glycerol + CoA [RHEA:38071]
  all-trans-retinol + an acyl-CoA = an all-trans-retinyl ester + CoA [RHEA:11488]
  1,2-di-(9Z-octadecenoyl)-glycerol + (9Z)-octadecenoate + H(+) = 1,2,3-tri-(9Z-octadecenoyl)-glycerol + H2O [RHEA:38379]
  hexadecane-1,2-diol + 2 hexadecanoyl-CoA = 1,2-O,O-dihexadecanoyl-1,2-hexadecanediol + 2 CoA [RHEA:38211]
  1-octadecanoyl-2-(5Z,8Z,11Z,14Z-eicosatetraenoyl)-sn-glycerol + (9Z)-octadecenoyl-CoA = 1-octadecanoyl-2-(5Z,8Z,11Z,14Z)-eicosatetraenoyl-3-(9Z)-octadecenoyl-sn-glycerol + CoA [RHEA:38307]
  1,2-di-(9Z-octadecenoyl)-sn-glycerol + (9Z)-octadecenoyl-CoA = 1,2,3-tri-(9Z-octadecenoyl)-glycerol + CoA [RHEA:38219]
Member: diacylglycerol kinase (ATP) (EC 2.7.1.107); ceramide kinase (EC 2.7.1.138); acylglycerol kinase (EC 2.7.1.94). Genes: 106092196 (A0A1I8PIX7)
  1,2-di-(9Z-octadecenoyl)-sn-glycerol + ATP = 1,2-di-(9Z-octadecenoyl)-sn-glycero-3-phosphate + ADP + H(+) [RHEA:40327]
  a 1,2-diacyl-sn-glycerol + ATP = a 1,2-diacyl-sn-glycero-3-phosphate + ADP + H(+) [RHEA:10272]
  a 2-acylglycerol + ATP = a 2-acyl-sn-glycerol 3-phosphate + ADP + H(+) [RHEA:39847]
  an N-acylsphing-4-enine + ATP = an N-acylsphing-4-enine 1-phosphate + ADP + H(+) [RHEA:17929]
  1-hexadecanoyl-sn-glycerol + ATP = 1-hexadecanoyl-sn-glycero-3-phosphate + ADP + H(+) [RHEA:43308]
  N-(hexanoyl)sphing-4-enine + ATP = N-hexanoylsphing-4-enine 1-phosphate + ADP + H(+) [RHEA:43312]
  2-(5Z,8Z,11Z,14Z-eicosatetraenoyl)-glycerol + ATP = 2-(5Z,8Z,11Z,14Z-eicosatetraenoyl)-sn-glycero-3-phosphate + ADP + H(+) [RHEA:43316]
  a monoacylglycerol + ATP = a monoacyl-sn-glycero-3-phosphate + ADP + H(+) [RHEA:19293]
  1-(9Z-octadecenoyl)-sn-glycerol + ATP = 1-(9Z-octadecenoyl)-sn-glycero-3-phosphate + ADP + H(+) [RHEA:41079]
  a 1-acyl-sn-glycerol + ATP = a 1-acyl-sn-glycero-3-phosphate + ADP + H(+) [RHEA:33747]
  1-(5Z,8Z,11Z,14Z-eicosatetraenoyl)-sn-glycerol + ATP = 1-(5Z,8Z,11Z,14Z-eicosatetraenoyl)-sn-glycero-3-phosphate + ADP + H(+) [RHEA:43328]
